Glycolysis in Sorangium cellulosum So ce56

Genome GCF_000067165.1 (Myxococcota); 13 of 18 orthologous groups present.

- Glk, Glucokinase (COG0837; EC 2.7.1.2): SCE_RS22355 (WP_157906843.1, 363 aa)
  D-glucose + ATP = D-glucose 6-phosphate + ADP + H(+)
- Hxk, Hexokinase (COG5026; EC 2.7.1.1): SCE_RS30975 (WP_012238662.1, 380 aa)
  a D-hexose + ATP = a D-hexose 6-phosphate + ADP + H(+)
- Pgi, Glucose-6-phosphate isomerase (COG0166; EC 5.3.1.9): SCE_RS29125 (WP_012238297.1, 545 aa)
  alpha-D-glucose 6-phosphate = beta-D-fructose 6-phosphate
- PfkA, 6-phosphofructokinase, ATP- or PPi-dependent (COG0205; EC 2.7.1.11;EC 2.7.1.90): SCE_RS11585 (WP_231864792.1, 438 aa), SCE_RS17525 (WP_012236056.1, 399 aa), SCE_RS30130 (WP_044966141.1, 374 aa)
  beta-D-fructose 6-phosphate + ATP = beta-D-fructose 1,6-bisphosphate + ADP + H(+); beta-D-fructose 6-phosphate + diphosphate = beta-D-fructose 1,6-bisphosphate + phosphate + H(+)
- RbsK, 6-phosphofructokinase, ribokinase family (COG0524; EC 2.7.1.11): SCE_RS03125 (WP_012233229.1, 281 aa), SCE_RS06445 (WP_012233874.1, 362 aa), SCE_RS19285 (WP_012236394.1, 308 aa), SCE_RS26455 (WP_012237786.1, 365 aa), SCE_RS35595 (WP_157907134.1, 306 aa), SCE_RS45225 (WP_012241436.1, 300 aa)
  beta-D-fructose 6-phosphate + ATP = beta-D-fructose 1,6-bisphosphate + ADP + H(+)
- Fba, Fructose bisphosphate aldolase, class II (COG0191; EC 4.1.2.13): SCE_RS09870 (WP_012234559.1, 357 aa)
  beta-D-fructose 1,6-bisphosphate = D-glyceraldehyde 3-phosphate + dihydroxyacetone phosphate
- FbaB, Fructose bisphosphate aldolase, class IA (COG1830; EC 4.1.2.13): SCE_RS13210 (WP_012235211.1, 308 aa)
  beta-D-fructose 1,6-bisphosphate = D-glyceraldehyde 3-phosphate + dihydroxyacetone phosphate
- TpiA, Triosephosphate isomerase (COG0149; EC 5.3.1.1): SCE_RS37635 (WP_080599118.1, 280 aa)
  D-glyceraldehyde 3-phosphate = dihydroxyacetone phosphate
- GapA, Glyceraldehyde-3-phosphate dehydrogenase (COG0057; EC 1.2.1.12): SCE_RS37645 (WP_012239958.1, 341 aa)
  D-glyceraldehyde 3-phosphate + phosphate + NAD(+) = (2R)-3-phospho-glyceroyl phosphate + NADH + H(+)
- Pgk, 3-phosphoglycerate kinase (COG0126; EC 2.7.2.3): SCE_RS37640 (WP_012239957.1, 411 aa)
  (2R)-3-phosphoglycerate + ATP = (2R)-3-phospho-glyceroyl phosphate + ADP
- GpmI, Phosphoglycerate mutase, BPG-independent (COG0696; EC 5.4.2.12): SCE_RS05445 (WP_012233678.1, 543 aa), SCE_RS23110 (WP_012237134.1, 552 aa)
  (2R)-2-phosphoglycerate = (2R)-3-phosphoglycerate
- Eno, Enolase (COG0148; EC 4.2.1.11): SCE_RS39430 (WP_012240306.1, 431 aa)
  (2R)-2-phosphoglycerate = phosphoenolpyruvate + H2O
- PykF, Pyruvate kinase (COG0469; EC 2.7.1.40): SCE_RS23300 (WP_012237172.1, 475 aa), SCE_RS26670 (WP_012237828.1, 500 aa)
  pyruvate + ATP = phosphoenolpyruvate + ADP + H(+)
Not found in this genome: OxdD (COG2140), Pfk2 (COG4809), Fba1 (COG3588), GpmA (COG0588), ApgM (COG3635)
